Solute transport > carrier-mediated transport > ZIP family > metal cation transporter (ZIP13)
Solanum tuberosum, MapMan bin assignment (PLAZA 5.0)

Identifier: 24.2.11.2
Parent bin: Solute transport > carrier-mediated transport > ZIP family

Genes assigned to this bin (1):
- LOC102582718 (putative zinc transporter At3g08650)
